Pathway: Styrene degradation - Pseudomonas triclosanedens
KEGG pathway ptrl00643
Organism: Pseudomonas triclosanedens (Prokaryotes > Bacteria > other Gammaproteobacteria > Pseudomonas)
Derived from the reference map by orthology, which does not show that the pathway is active here.
Only part of this genome's gene assignments is listed here.
Class: Metabolism > Xenobiotics biodegradation and metabolism

Reactions:
Homogentisate => 4-Maleylacetoacetate. Homogentisate + Oxygen <=> 4-Maleylacetoacetate (R02519, EC 1.13.11.5). Catalysed by homogentisate 1,2-dioxygenase: hmgA (OU419_13555).
4-Maleylacetoacetate <=> 4-Fumarylacetoacetate (R03181, EC 5.2.1.2). Catalysed by maleylacetoacetate isomerase: maiA (OU419_20505).
4-Fumarylacetoacetate => Fumarate + Acetoacetate. Acetoacetate + Fumarate <=> 4-Fumarylacetoacetate + H2O (R01364, EC 3.7.1.2). Catalysed by fumarylacetoacetase: fahA (OU419_13550).
Acrylic acid => Propenoyl-CoA. Acetyl-CoA + Acrylic acid <=> Acetate + Propenoyl-CoA (R05509, EC 2.8.3.12). Catalysed by glutaconate CoA-transferase, subunit A: OU419_12640; glutaconate CoA-transferase, subunit B: OU419_12645.
Acrylamide => Acrylic acid. Acrylic acid + Ammonia <=> Acrylamide + H2O (R05551, EC 3.5.1.4). Catalysed by amidase: OU419_00870, OU419_01770, OU419_10985, OU419_12790, OU419_13280, OU419_14675.
2-Hydroxy-6-oxoocta-2,4,7-trienoate => Acrylic acid + 2-Hydroxy-2,4-pentadienoate. 2-Hydroxy-6-oxoocta-2,4,7-trienoate + H2O <=> 2-Hydroxy-2,4-pentadienoate + Acrylic acid (R05362, EC 3.7.1.9). Catalysed by 2-hydroxymuconate-semialdehyde hydrolase: OU419_14635.
Phenylacetaldehyde => Phenylacetic acid. Phenylacetaldehyde + NAD+ + H2O <=> Phenylacetic acid + NADH + H+ (R02536, EC 1.2.1.39). Catalysed by phenylacetaldehyde dehydrogenase: OU419_12815, OU419_13215.
2-Phenylacetamide => Phenylacetic acid. 2-Phenylacetamide + H2O <=> Phenylacetic acid + Ammonia (R02540, EC 3.5.1.4). Catalysed by amidase: OU419_00870, OU419_01770, OU419_10985, OU419_12790, OU419_13280, OU419_14675.
